Pathway: Phenylalanine, tyrosine and tryptophan biosynthesis - Hydrogenophaga pseudoflava
KEGG pathway hpse00400
Organism: Hydrogenophaga pseudoflava (Prokaryotes > Bacteria > Betaproteobacteria > Hydrogenophaga)
Genes are placed on KEGG's reference pathway by orthology. The organism may not use every step.
Class: Metabolism > Amino acid metabolism

## Tryptophan biosynthesis, chorismate => tryptophan (module M00023, complete in this genome)
(1) Chorismate => Anthranilate. Chorismate + Ammonia <=> Anthranilate + Pyruvate + H2O (R00985, EC 4.1.3.27). Catalysed by anthranilate synthase component I: trpE (HPF_21615); anthranilate synthase component II: trpG (HPF_21610). Alternatively: Chorismate + L-Glutamine <=> Anthranilate + Pyruvate + L-Glutamate (R00986, EC 4.1.3.27). Catalysed by anthranilate synthase component I: trpE; anthranilate synthase component II: trpG.
(2) Anthranilate <=> N-(5-Phospho-D-ribosyl)anthranilate. N-(5-Phospho-D-ribosyl)anthranilate + Diphosphate <=> Anthranilate + 5-Phospho-alpha-D-ribose 1-diphosphate (R01073, EC 2.4.2.18). Catalysed by anthranilate phosphoribosyltransferase: trpD (HPF_21595).
(3) N-(5-Phospho-D-ribosyl)anthranilate <=> 1-(2-Carboxyphenylamino)-1-deoxy-D-ribulose 5-phosphate (R03509, EC 5.3.1.24). Catalysed by phosphoribosylanthranilate isomerase: trpF (HPF_18600).
(4) 1-(2-Carboxyphenylamino)-1-deoxy-D-ribulose 5-phosphate <=> Indoleglycerol phosphate. 1-(2-Carboxyphenylamino)-1-deoxy-D-ribulose 5-phosphate <=> Indoleglycerol phosphate + CO2 + H2O (R03508, EC 4.1.1.48). Catalysed by indole-3-glycerol phosphate synthase: trpC (HPF_21585).
(5) Indoleglycerol phosphate <=> L-Tryptophan. L-Serine + Indoleglycerol phosphate <=> L-Tryptophan + D-Glyceraldehyde 3-phosphate + H2O (R02722, EC 4.2.1.20). Catalysed by tryptophan synthase alpha chain: trpA (HPF_18610); tryptophan synthase beta chain: trpB2 (HPF_18605); tryptophan synthase beta chain: trpB1 (HPF_10255).

## Phenylalanine biosynthesis, chorismate => phenylpyruvate => phenylalanine (module M00024, complete in this genome)
(1) Chorismate <=> Prephenate (R01715, EC 5.4.99.5). Catalysed by chorismate mutase / prephenate dehydratase: pheA (HPF_17215).
(2) Prephenate => Phenylpyruvate. Prephenate <=> Phenylpyruvate + H2O + CO2 (R01373, EC 4.2.1.51). Catalysed by chorismate mutase / prephenate dehydratase: pheA.
(3) Phenylpyruvate <=> L-Phenylalanine. L-Phenylalanine + 2-Oxoglutarate <=> Phenylpyruvate + L-Glutamate (R00694, EC 2.6.1.57, 2.6.1.9). Catalysed by histidinol-phosphate aminotransferase: hisC1 (HPF_04535), pat (HPF_10145), hisC2 (HPF_19695); aromatic-amino-acid transaminase: tyrB (HPF_14700).

## Tyrosine biosynthesis, chorismate => HPP => tyrosine (module M00025, complete in this genome)
(1) Chorismate <=> Prephenate. Reaction R01715 (pheA), as in step 1 of module M00024.
(2) Prephenate <=> 3-(4-Hydroxyphenyl)pyruvate. Prephenate + NAD+ <=> 3-(4-Hydroxyphenyl)pyruvate + CO2 + NADH + H+ (R01728, EC 1.3.1.12). Catalysed by prephenate dehydrogenase: tyrA (HPF_17220).
(3) 3-(4-Hydroxyphenyl)pyruvate <=> L-Tyrosine. L-Tyrosine + 2-Oxoglutarate <=> 3-(4-Hydroxyphenyl)pyruvate + L-Glutamate (R00734, EC 2.6.1.57, 2.6.1.9). Catalysed by histidinol-phosphate aminotransferase: hisC1, pat, hisC2; aromatic-amino-acid transaminase: tyrB.

## Shikimate pathway, phosphoenolpyruvate + erythrose-4P => chorismate (module M00022, partly present)
(1) Phosphoenolpyruvate + D-Erythrose 4-phosphate => 2-Dehydro-3-deoxy-D-arabino-heptonate 7-phosphate. Phosphoenolpyruvate + D-Erythrose 4-phosphate + H2O <=> 2-Dehydro-3-deoxy-D-arabino-heptonate 7-phosphate + Orthophosphate (R01826, EC 2.5.1.54). Catalysed by 3-deoxy-7-phosphoheptulonate synthase: aroG1 (HPF_00455), aroG2 (HPF_04130).
(2) 2-Dehydro-3-deoxy-D-arabino-heptonate 7-phosphate => 3-Dehydroquinate. 2-Dehydro-3-deoxy-D-arabino-heptonate 7-phosphate <=> 3-Dehydroquinate + Orthophosphate (R03083, EC 4.2.3.4). Catalysed by 3-dehydroquinate synthase: aroB (HPF_19790).
(3) 3-Dehydroquinate <=> 3-Dehydroshikimate. 3-Dehydroquinate <=> 3-Dehydroshikimate + H2O (R03084, EC 4.2.1.10). Catalysed by 3-dehydroquinate dehydratase II: aroQ (HPF_16850).
(4) 3-Dehydroshikimate <=> Shikimate. Shikimate + NADP+ <=> 3-Dehydroshikimate + NADPH + H+ (R02413, EC 1.1.1.25). Catalysed by shikimate dehydrogenase: aroE2 (HPF_16615), aroE3 (HPF_16825).
(5) Shikimate => Shikimate 3-phosphate. Reaction R02412. No gene is listed for this step.
(6) Shikimate 3-phosphate <=> 5-O-(1-Carboxyvinyl)-3-phosphoshikimate. Phosphoenolpyruvate + Shikimate 3-phosphate <=> Orthophosphate + 5-O-(1-Carboxyvinyl)-3-phosphoshikimate (R03460, EC 2.5.1.19). Catalysed by 3-phosphoshikimate 1-carboxyvinyltransferase: aroA (HPF_17225).
(7) 5-O-(1-Carboxyvinyl)-3-phosphoshikimate => Chorismate. 5-O-(1-Carboxyvinyl)-3-phosphoshikimate <=> Chorismate + Orthophosphate (R01714, EC 4.2.3.5). Catalysed by chorismate synthase: aroC (HPF_17040).

## Further reactions
- Prephenate => L-Arogenate. Oxaloacetate + L-Arogenate <=> L-Aspartate + Prephenate (R01731, EC 2.6.1.57). Catalysed by aromatic-amino-acid transaminase: tyrB.
- L-Arogenate => L-Phenylalanine. L-Arogenate <=> L-Phenylalanine + H2O + CO2 (R00691, EC 4.2.1.51). Catalysed by chorismate mutase / prephenate dehydratase: pheA.
- Chorismate => 3-Hydroxybenzoate. Chorismate <=> 3-Hydroxybenzoate + Pyruvate (R10597, EC 4.1.3.45). Catalysed by chorismate lyase / 3-hydroxybenzoate synthase: HPF_20785.
- Indoleglycerol phosphate <=> Indole. Indoleglycerol phosphate <=> Indole + D-Glyceraldehyde 3-phosphate (R02340, EC 4.2.1.20). Catalysed by tryptophan synthase alpha chain: trpA; tryptophan synthase beta chain: trpB2; tryptophan synthase beta chain: trpB1.
- Indole => L-Tryptophan. L-Serine + Indole <=> L-Tryptophan + H2O (R00674, EC 4.2.1.20). Catalysed by tryptophan synthase alpha chain: trpA; tryptophan synthase beta chain: trpB2; tryptophan synthase beta chain: trpB1.
- L-Phenylalanine => L-Tyrosine. Tetrahydrobiopterin + L-Phenylalanine + Oxygen <=> Dihydrobiopterin + L-Tyrosine + H2O (R01795, EC 1.14.16.1). Catalysed by phenylalanine-4-hydroxylase: phhA (HPF_08800).

## Compounds on the reference map, across all species
Phosphoenolpyruvate; L-Tryptophan; L-Phenylalanine; L-Tyrosine; Anthranilate; 5-Phospho-alpha-D-ribose 1-diphosphate; Phenylpyruvate; 3,4-Dihydroxybenzoate; Chorismate; Prephenate; D-Erythrose 4-phosphate; Quinate; D-Fructose 1,6-bisphosphate; L-Aspartate 4-semialdehyde; Indole; Shikimate; 3-Hydroxybenzoate; L-Arogenate; 3-Dehydroquinate; D-Fructose 1-phosphate; 3-(4-Hydroxyphenyl)pyruvate; 5-O-(1-Carboxyvinyl)-3-phosphoshikimate; 1-(2-Carboxyphenylamino)-1-deoxy-D-ribulose 5-phosphate; 3-Dehydroshikimate; Shikimate 3-phosphate; Indoleglycerol phosphate; N-(5-Phospho-D-ribosyl)anthranilate; 2-Dehydro-3-deoxy-D-arabino-heptonate 7-phosphate; 6-Deoxy-5-ketofructose 1-phosphate; 2-Amino-3,7-dideoxy-D-threo-hept-6-ulosonic acid; L-Homophenylalanine; 2-Oxo-4-phenylbutyric acid; 2-Benzylmalic acid; 3-Benzylmalic acid; (4R,5R)-4,5-Dihydroxycyclohexa-1(6),2-diene-1-carboxylate

## Modules complete in this genome
- Tryptophan biosynthesis, chorismate => tryptophan (M00023)
- Phenylalanine biosynthesis, chorismate => phenylpyruvate => phenylalanine (M00024)
- Tyrosine biosynthesis, chorismate => HPP => tyrosine (M00025)

## Related pathways
- Glycolysis / Gluconeogenesis; Pentose phosphate pathway; Ubiquinone and other terpenoid-quinone biosynthesis; Tyrosine metabolism; Phenylalanine metabolism; Benzoate degradation; Tryptophan metabolism; Carbon fixation by Calvin cycle; Folate biosynthesis; Biosynthesis of siderophore group nonribosomal peptides
